AMP biosynthesis via de novo pathway in Cephaloticoccus capnophilus

Class: Purine metabolism. Proteins placed by automatic annotation (unreviewed entries).

Sub-pathway: AMP from IMP
Step 1 of 2: adenylosuccinate synthase (EC 6.3.4.4). Genes: purA (AXK12_01415, A0A139SST7)
  IMP + L-aspartate + GTP = N(6)-(1,2-dicarboxyethyl)-AMP + GDP + phosphate + 2 H(+) [RHEA:15753]
Step 2 of 2: adenylosuccinate lyase (EC 4.3.2.2). Genes: AXK12_00135 (A0A139SKG0)
  (2S)-2-[5-amino-1-(5-phospho-beta-D-ribosyl)imidazole-4-carboxamido]succinate = 5-amino-1-(5-phospho-beta-D-ribosyl)imidazole-4-carboxamide + fumarate [RHEA:23920]
  N(6)-(1,2-dicarboxyethyl)-AMP = fumarate + AMP [RHEA:16853]
